Mycobacterium phage Girr
========================

Carbohydrate-active enzymes of this genome, by CAZy family (locus or protein name [GenBank protein]).
Taxonomy ID: 2301565
Lineage: Viruses; Duplodnaviria; Heunggongvirae; Uroviricota; Caudoviricetes; Caudoviricetes incertae sedis; Gracegardnervirinae; Cheoctovirus; Cheoctovirus girr
Glycoside Hydrolases (GH) in 1 proteins; GlycosylTransferases (GT) in 2 proteins

GH184
  SEA_GIRR_31 [AXQ60983.1]
GTnc
  SEA_GIRR_102 [AXQ61049.1]
  SEA_GIRR_100 [AXQ61047.1]